Hexose metabolism in Photorhabdus hindustanensis

Class: Carbohydrate metabolism. Proteins placed by automatic annotation (unreviewed entries).

Member: aldose 1-epimerase (EC 5.1.3.3). Genes: galM (C6H66_07385, A0A2S8Q497)
  alpha-D-glucose = beta-D-glucose [RHEA:10264]
